XMP biosynthesis via de novo pathway in Cavenderia fasciculata

Class: Purine metabolism. Proteins placed by automatic annotation (unreviewed entries).

Sub-pathway: XMP from IMP
Step 1 of 1: IMP dehydrogenase (EC 1.1.1.205). Genes: DFA_01557 (F4PTE9)
  IMP + NAD(+) + H2O = XMP + NADH + H(+) [RHEA:11708]
